Ascorbate and aldarate metabolism - Subtercola endophyticus
KEGG pathway suba00053
Organism: Subtercola endophyticus (Prokaryotes > Bacteria > Actinomycetota > Subtercola)
Derived from the reference map by orthology, which does not show that the pathway is active here.
Class: Metabolism > Carbohydrate metabolism

[Reactions]
  UDP-glucose => UDP-glucuronate. UDP-glucose + H2O + 2 NAD+ <=> UDP-glucuronate + 2 NADH + 2 H+ (R00286, EC 1.1.1.22). Catalysed by UDPglucose 6-dehydrogenase: LQ955_12505.
  Ascorbate => L-Ascorbate 6-phosphate. Protein N(pi)-phospho-L-histidine + Ascorbate <=> Protein histidine + L-Ascorbate 6-phosphate (R07671, EC 2.7.1.194). Catalysed by ascorbate PTS system EIIA or EIIAB component: LQ955_12055; ascorbate PTS system EIIB component: LQ955_12050.
  L-Ribulose 5-phosphate <=> D-Xylulose 5-phosphate (R05850, EC 5.1.3.4). Catalysed by L-ribulose-5-phosphate 4-epimerase: LQ955_14805, LQ955_18965.
  L-Galactose => L-Galactono-1,4-lactone. L-Galactose + NAD+ <=> L-Galactono-1,4-lactone + NADH + H+ (R07675, EC 1.1.1.122). Catalysed by D-threo-aldose 1-dehydrogenase: LQ955_17285.
  D-Glucuronolactone <=> D-Glucarate. D-Glucuronolactone + NAD+ + 2 H2O <=> D-Glucarate + NADH + H+ (R02957, EC 1.2.1.3). Catalysed by aldehyde dehydrogenase (NAD+): LQ955_04825, LQ955_04965, LQ955_13970, LQ955_13975, LQ955_17050, LQ955_17470.
  2,5-Dioxopentanoate <=> 2-Oxoglutarate. 2,5-Dioxopentanoate + NADP+ + H2O <=> 2-Oxoglutarate + NADPH + H+ (R00264, EC 1.2.1.3). Catalysed by aldehyde dehydrogenase (NAD+): LQ955_04825, LQ955_04965, LQ955_13970, LQ955_13975, LQ955_17050, LQ955_17470.
